Selenocompound metabolism - Anastrepha obliqua (West Indian fruit fly)
KEGG pathway aoq00450
Organism: Anastrepha obliqua (West Indian fruit fly) (Eukaryotes > Animals > Insects > Diptera)
Derived from the reference map by orthology, which does not show that the pathway is active here.
Only part of this genome's gene assignments is listed here.
Class: Metabolism > Metabolism of other amino acids

[Reactions]
  Hydrogen selenide => Selenophosphoric acid. ATP + Hydrogen selenide + H2O <=> AMP + Selenophosphoric acid + Orthophosphate (R03595, EC 2.7.9.3). Catalysed by selenide, water dikinase: Sps1 (129243609).
  O-Phosphoseryl-tRNA(Sec) + Selenophosphoric acid => L-Selenocysteinyl-tRNA(Sec). O-Phosphoseryl-tRNA(Sec) + Selenophosphoric acid + H2O <=> L-Selenocysteinyl-tRNA(Sec) + 2 Orthophosphate (R08224, EC 2.9.1.2). Catalysed by O-phospho-L-seryl-tRNASec:L-selenocysteinyl-tRNA synthase: 129246859.
  Selenate => Adenylyl selenate. ATP + Selenate <=> Diphosphate + Adenylyl selenate (R04929, EC 2.7.7.4). Catalysed by 3'-phosphoadenosine 5'-phosphosulfate synthase: Papss (129248033).
  Se-Methyl-L-selenocysteine => Methaneselenol. Se-Methyl-L-selenocysteine + H2O <=> Pyruvate + Ammonia + Methaneselenol (R09366, EC 4.4.1.1, 4.4.1.13). Catalysed by kynurenine---oxoglutarate transaminase / cysteine-S-conjugate beta-lyase / glutamine---phenylpyruvate transaminase: Kyat (129236116); cystathionine gamma-lyase: Cth (129237759).
  Se-Methyl-L-selenocysteine => Methylselenopyruvate. Se-Methyl-L-selenocysteine + 4-Methylthio-2-oxobutanoic acid <=> Methylselenopyruvate + L-Methionine (R09373, EC 2.6.1.-). Catalysed by kynurenine---oxoglutarate transaminase / cysteine-S-conjugate beta-lyase / glutamine---phenylpyruvate transaminase: Kyat.
  L-Selenocystathionine => Selenohomocysteine. L-Selenocystathionine + H2O <=> Selenohomocysteine + Ammonia + Pyruvate (R04941, EC 4.4.1.13). Catalysed by kynurenine---oxoglutarate transaminase / cysteine-S-conjugate beta-lyase / glutamine---phenylpyruvate transaminase: Kyat.
  L-Selenomethionine => Methaneselenol. L-Selenomethionine + H2O <=> Methaneselenol + Ammonia + 2-Oxobutanoate (R04770, EC 4.4.1.1). Catalysed by cystathionine gamma-lyase: Cth.
  Selenite => Hydrogen selenide. Hydrogen selenide + 3 NADP+ + 3 H2O <=> Selenite + 3 NADPH + 5 H+ (R03596, EC 1.8.1.9). Catalysed by thioredoxin reductase (NADPH): Trxr1 (129237251).
  L-Seryl-tRNA(Sec) => O-Phosphoseryl-tRNA(Sec). L-Seryl-tRNA(Sec) + ATP <=> O-Phosphoseryl-tRNA(Sec) + ADP (R08223, EC 2.7.1.164). Catalysed by O-phosphoseryl-tRNA(Sec) kinase: Pstk (129253152).
  Methylselenic acid => Methaneselenol. 2 NADPH + 2 H+ + Methylselenic acid <=> 2 NADP+ + 2 H2O + Methaneselenol (R09372, EC 1.8.1.9). Catalysed by thioredoxin reductase (NADPH): Trxr1.
